Organism: Durio zibethinus
Source: MapMan bin assignment (PLAZA 5.0)

Genes assigned to this bin (3):
- Duzib106G1383
- Duzib106G1563
- Duzib128G1251

MapMan bin: Cytoskeleton organisation > microtubular network > microtubule dynamics > microtubule (MT) plus-end-tracking > MT plus-end-tracking protein (GPT)
Identifier: 20.1.5.1.2
Parent bin: Cytoskeleton organisation > microtubular network > microtubule dynamics > microtubule (MT) plus-end-tracking
